Organism: Oceanicella actignis. Proteins placed by automatic annotation (unreviewed entries).

Other members. Genes: SAMN05216200_10775 (A0A1M7TJX7)

Pathway: siroheme biosynthesis (porphyrin-containing compound metabolism) in Oceanicella actignis.
